Carbohydrate-active enzymes of one genome, by CAZy family (JGI protein ids).
Glycoside Hydrolases (GH) in 88 proteins; GlycosylTransferases (GT) in 122 proteins; Polysaccharide Lyases (PL) in 6 proteins; Carbohydrate Esterases (CE) in 31 proteins; Auxiliary Activitys (AA) in 12 proteins; Carbohydrate-Binding Modules (CBM) in 38 proteins

GH3 (3): 444229; 524967; 533190
GH5 (6): 558962; 568887; 440118; 491636; 509486; 536905
GH8 (1): 529444
GH9 (3): 524517; 515361; 453844
GH13+GH133 (1): 557754
GH15 (3): 511432; 559278; 557488
GH16 (6): 477631; 422093; 442095; 531107; 536996; 444907
GH17 (2): 514765; 482555
GH18 (9): 538081; 441753; 287332; 495502; 554699; 441052; 576249; 539407; 210371
GH18+CBM19 (3): 491309; 552682; 548226
GH18+CBM5 (3): 435561; 435582; 566511
GH20 (3): 528114; 513713; 498204
GH27 (2): 526931; 506181
GH31 (2): 437701; 512442
GH35 (1): 441156
GH36 (5): 354882; 447348; 428278; 443551; 454821
GH37 (4): 501035; 503408; 498686; 560304
GH38 (2): 588728; 506629
GH43 (1): 468546
GH46 (1): 458292
GH47 (9): 521095; 142085; 569883; 480114; 501413; 543642; 524071; 434215; 444719
GH63 (1): 432165
GH72+CBM43 (2): 447480; 493461
GH81 (3): 526275; 526274; 445728
GH125 (3): 530156; 498233; 530168
GH152 (3): 511352; 504338; 493825
GHnc (3): 559827; 555136; 545798
GT1 (7): 533989; 533148; 468743; 507734; 569913; 523961; 519771
GT2 (31): 463450; 434117; 535672; 439482; 537705; 442548; 431880; 439080; 555332; 471257; 528343; 437778; 585887; 520949; 512687; 507593; 574325; 463895; 433370; 447689; 456930; 435336; 528932; 559754; 452224; 491523; 507180; 439217; 443024; 453108; 430633
GT3 (3): 474846; 443690; 540796
GT4 (5): 349645; 535891; 502343; 502781; 558633
GT8 (2): 499542; 510105
GT10 (1): 533498
GT15 (13): 133432; 533868; 575845; 468874; 548321; 536748; 532080; 439228; 533959; 531432; 478459; 525812; 513512
GT17 (1): 501652
GT20 (6): 499667; 60480; 445919; 429302; 448723; 487864
GT21 (1): 511872
GT22 (4): 436133; 526253; 444889; 434367
GT24 (1): 530870
GT31 (2): 479735; 457831
GT31+GT32 (1): 455814
GT33 (1): 534669
GT34 (2): 443266; 552389
GT35 (1): 518956
GT39 (7): 435185; 521104; 431163; 507338; 519235; 450638; 491669
GT41 (1): 473333
GT47 (1): 478660
GT48 (2): 546488; 572779
GT49 (10): 583018; 535929; 556642; 445514; 433152; 545661; 438233; 526353; 111837; 550225
GT50 (1): 541199
GT57 (2): 440246; 446346
GT58 (1): 496100
GT59 (1): 427758
GT62 (2): 558405; 477509
GT64 (1): 517458
GT66 (1): 435822
GT71 (2): 450046; 420885
GT76 (1): 499543
GT139 (1): 448087
GTnc (5): 512695; 531462; 444674; 495579; 509266
PL8 (1): 525807
PL14 (4): 461424; 531473; 433495; 442750
PL38 (1): 508015
CE4 (24): 527497; 559483; 504691; 491565; 526585; 447157; 460970; 479715; 491828; 433540; 521596; 531942; 494047; 432697; 487447; 535107; 484152; 553616; 587633; 588903; 450194; 453296; 496704; 531115
CE9 (2): 533465; 496782
CEnc (4): 502308; 521287; 552723; 307702
CEnc+CBM108 (1): 500419
AA1 (4): 436002; 465188; 546604; 490720
AA3 (3): 414304; 448441; 512260
AA5 (2): 518592; 526471
AA6 (3): 446214; 446080; 527061
CBM1+GH45 (1): 530768
CBM12 (2): 516868; 514945
CBM13 (12): 496276; 494301; 516012; 530350; 497484; 478349; 499793; 520984; 552263; 472874; 430707; 429405
CBM13+CBM13+CBM13+CBM13 (1): 585168
CBM13+CBM13+CBM13+CBM13+CBM13 (1): 490968
CBM21 (6): 496770; 223537; 535173; 435757; 508027; 525373
CBM48 (1): 273273
CBM48+GH13 (1): 508146
CBM50 (4): 535374; 525333; 503088; 444835

Name of this entry: Sporodiniella umbellata MES 1446 v1.0 (Spoumb1).